Peptidoglycan biosynthesis in Deinococcus indicus

Class: Cell wall biogenesis. Proteins placed by automatic annotation (unreviewed entries).

Member: D-alanine--D-alanine ligase (EC 6.3.2.4). Genes: ddl (CBQ26_02105, A0A246BRG2)
  2 D-alanine + ATP = D-alanyl-D-alanine + ADP + phosphate + H(+) [RHEA:11224]
Member: UDP-N-acetylmuramate dehydrogenase (EC 1.3.1.98). Genes: murB (CBQ26_05955, A0A246BQ44)
  UDP-N-acetyl-alpha-D-muramate + NADP(+) = UDP-N-acetyl-3-O-(1-carboxyvinyl)-alpha-D-glucosamine + NADPH + H(+) [RHEA:12248]
Member: glutamate racemase (EC 5.1.1.3). Genes: murI (CBQ26_19070, A0A246BEE8)
  L-glutamate = D-glutamate [RHEA:12813]
Member: UDP-N-acetylmuramoyl-L-alanine--D-glutamate ligase (EC 6.3.2.9). Genes: murD (CBQ26_03430, A0A246BNZ4)
  UDP-N-acetyl-alpha-D-muramoyl-L-alanine + D-glutamate + ATP = UDP-N-acetyl-alpha-D-muramoyl-L-alanyl-D-glutamate + ADP + phosphate + H(+) [RHEA:16429]
Member: UDP-N-acetylglucosamine 1-carboxyvinyltransferase (EC 2.5.1.7). Genes: murA (CBQ26_08515, A0A2D0A7M2)
  phosphoenolpyruvate + UDP-N-acetyl-alpha-D-glucosamine = UDP-N-acetyl-3-O-(1-carboxyvinyl)-alpha-D-glucosamine + phosphate [RHEA:18681]
Member: UDP-N-acetylmuramate--L-alanine ligase (EC 6.3.2.8). Genes: murC (CBQ26_05960, A0A246BQ53)
  UDP-N-acetyl-alpha-D-muramate + L-alanine + ATP = UDP-N-acetyl-alpha-D-muramoyl-L-alanine + ADP + phosphate + H(+) [RHEA:23372]
Member: UDP-N-acetylmuramoyl-tripeptide--D-alanyl-D-alanine ligase (EC 6.3.2.10). Genes: CBQ26_17945 (A0A246BFF4)
  D-alanyl-D-alanine + UDP-N-acetyl-alpha-D-muramoyl-L-alanyl-gamma-D-glutamyl-meso-2,6-diaminopimelate + ATP = UDP-N-acetyl-alpha-D-muramoyl-L-alanyl-gamma-D-glutamyl-meso-2,6-diaminopimeloyl-D-alanyl-D-alanine + ADP + phosphate + H(+) [RHEA:28374]
Member: undecaprenyldiphospho-muramoylpentapeptide beta-N-acetylglucosaminyltransferase (EC 2.4.1.227). Genes: murG (CBQ26_05965, A0A246BQ28)
  di-trans,octa-cis-undecaprenyl diphospho-N-acetyl-alpha-D-muramoyl-L-alanyl-D-glutamyl-meso-2,6-diaminopimeloyl-D-alanyl-D-alanine + UDP-N-acetyl-alpha-D-glucosamine = di-trans,octa-cis-undecaprenyl diphospho-[N-acetyl-alpha-D-glucosaminyl-(1->4)]-N-acetyl-alpha-D-muramoyl-L-alanyl-D-glutamyl-meso-2,6-diaminopimeloyl-D-alanyl-D-alanine + UDP + H(+) [RHEA:31227]
Other members. Genes: murE (CBQ26_12285, A0A246BJ76)
